Lipid IV(A) biosynthesis in Rufibacter radiotolerans

Class: Glycolipid biosynthesis. Proteins placed by automatic annotation (unreviewed entries).

Sub-pathway: lipid IV(A) from (3R)-3-hydroxytetradecanoyl-[acyl-carrier-protein] and UDP-N-acetyl-alpha-D-glucosamine
Step 2 of 6: UDP-3-O-acyl-N-acetylglucosamine deacetylase (EC 3.5.1.108); 3-hydroxyacyl-[acyl-carrier-protein] dehydratase (EC 4.2.1.59). Genes: lpxC (TH63_13040, A0A0H4VRE2)
  a UDP-3-O-[(3R)-3-hydroxyacyl]-N-acetyl-alpha-D-glucosamine + H2O = a UDP-3-O-[(3R)-3-hydroxyacyl]-alpha-D-glucosamine + acetate [RHEA:67816]
  a (3R)-hydroxyacyl-[ACP] = a (2E)-enoyl-[ACP] + H2O [RHEA:13097]
Step 6 of 6: tetraacyldisaccharide 4'-kinase (EC 2.7.1.130). Genes: lpxK (TH63_06820, A0A0H4VI58)
  a lipid A disaccharide + ATP = a lipid IVA + ADP + H(+) [RHEA:67840]
